One subsystem of AGORA2 Lactonifactor longoviformis DSM 17459, a genome-scale metabolic model of Lactonifactor longoviformis DSM 17459, version 2.01: 8 reactions and 10 genes.
Reactions are grouped by the subsystem they have in other AGORA2 strains.

1. Erythrose 4-phosphate dehydrogenase, EC 1.2.1.72
   D-Erythrose 4-phosphate + H2O + NAD+ <-> 4-Phospho-D-erythronate + 2 H+ + NADH  (cytoplasm)
   Genes: BUA56_RS06010 or BUA56_RS12625
   MetaNetX MNXR1822

2. Pyridoxine biosynthesis glutamine amidotransferase, EC 2.4.2.-
   Glyceraldehyde 3-phosphate + L-glutamine + D-ribulose 5-phosphate(2-) -> L-glutamate + 3 H2O + H+ + phosphate + Pyridoxal 5-phosphate  (cytoplasm)
   MetaNetX MNXR79873

3. O-Phospho-4-hydroxy-L-threonine:2-oxoglutarate aminotransferase, EC 2.6.1.52
   L-glutamate + 2-Oxo-3-hydroxy-4-phosphobutanoate <-> 2-Oxoglutarate + O-Phospho-4-hydroxy-L-threonine  (cytoplasm)
   Genes: BUA56_RS14845
   MetaNetX MNXR32039

4. 4-Hydroxy-L-threonine synthase, EC 4.2.3.1
   H2O + O-Phospho-4-hydroxy-L-threonine -> 4-Hydroxy-L-threonine + phosphate  (cytoplasm)
   Genes: BUA56_RS08870 or BUA56_RS17330 or BUA56_RS17290 or BUA56_RS17315
   MetaNetX MNXR239

5. NAD-dependent threonine 4-phosphate dehydrogenase, EC 1.1.1.262
   NAD+ + O-Phospho-4-hydroxy-L-threonine <-> 2-Amino-3-oxo-4-phosphonooxybutyrate + H+ + NADH  (cytoplasm)
   Genes: BUA56_RS04960 or BUA56_RS04560
   MetaNetX MNXR85368

6. Pyridoxamine Kinase, EC 2.7.1.35
   ATP + Pyridoxamine -> ADP + H+ + Pyridoxamine 5-phosphate  (cytoplasm)
   Genes: BUA56_RS16645
   Rhea 25107; KEGG R02493; MetaNetX MNXR103357

7. Pyridoxal Kinase, EC 2.7.1.35
   ATP + Pyridoxal -> ADP + H+ + Pyridoxal 5-phosphate  (cytoplasm)
   Genes: BUA56_RS16645
   Rhea 10227; KEGG R00174; MetaNetX MNXR103361

8. Pyridoxine Kinase, EC 2.7.1.35
   ATP + Pyridoxine -> ADP + H+ + Pyridoxine 5-phosphate  (cytoplasm)
   Genes: BUA56_RS16645
   Rhea 25111; KEGG R01909; MetaNetX MNXR103362

Subsystem: Vitamin B6 metabolism